LPS core biosynthesis in Paracoccus methylarcula

Class: Bacterial outer membrane biogenesis. Proteins placed by automatic annotation (unreviewed entries).

Member: lipid IVA 3-deoxy-D-manno-octulosonic acid transferase (EC 2.4.99.12). Genes: A7A09_006360 (A0A3R7MA68), A7A09_005625 (A0A422QYS0)
  lipid IVA (E. coli) + CMP-3-deoxy-beta-D-manno-octulosonate = alpha-Kdo-(2->6)-lipid IVA (E. coli) + CMP + H(+) [RHEA:28066]
